Pyruvate oxidation in Skermanella pratensis W17

Genome GCF_008843145.1 (Alphaproteobacteria); 8 of 10 orthologous groups present.

- AcoB, Pyruvate/2-oxoglutarate/acetoin dehydrogenase complex, dehydrogenase (E1) component, beta subunit (COG0022; EC 1.2.4.1): DPR14_RS10995 (WP_158045168.1, 334 aa), DPR14_RS13040 (WP_158045533.1, 465 aa)
- AceF, Pyruvate/2-oxoglutarate dehydrogenase complex, dihydrolipoamide acyltransferase (E2) component (COG0508; EC 2.3.1.12): DPR14_RS11000 (WP_158045169.1, 376 aa), DPR14_RS13040 (WP_158045533.1, 465 aa), DPR14_RS13045 (WP_158045534.1, 458 aa), DPR14_RS23185 (WP_158047253.1, 419 aa)
- PorA, Pyruvate:ferredoxin oxidoreductase or related 2-oxoacid:ferredoxin oxidoreductase, alpha subunit (COG0674; EC 1.2.7.1): DPR14_RS25455 (WP_158047642.1, 1201 aa)
- PorB, Pyruvate:ferredoxin oxidoreductase or related 2-oxoacid:ferredoxin oxidoreductase, beta subunit (COG1013; EC 1.2.7.1): DPR14_RS25455 (WP_158047642.1, 1201 aa)
- PorG, Pyruvate:ferredoxin oxidoreductase or related 2-oxoacid:ferredoxin oxidoreductase, gamma subunit (COG1014; EC 1.2.7.1): DPR14_RS05160 (WP_158044204.1, 1171 aa), DPR14_RS25455 (WP_158047642.1, 1201 aa)
- AcoA, TPP-dependent pyruvate or acetoin dehydrogenase subunit alpha (COG1071; EC 1.2.4.1): DPR14_RS10990 (WP_158045167.1, 321 aa), DPR14_RS13035 (WP_158045532.1, 335 aa)
- PorD, Pyruvate:ferredoxin oxidoreductase or related 2-oxoacid:ferredoxin oxidoreductase, delta subunit (COG1144; EC 1.2.7.1): DPR14_RS25455 (WP_158047642.1, 1201 aa)
- AceE, Pyruvate dehydrogenase complex, dehydrogenase (E1) component (COG2609; EC 1.2.4.1): DPR14_RS24970 (WP_158047559.1, 807 aa)
Not found in this genome: PflD (COG1882), PDC1 (COG3961)
